Chorismate biosynthesis in Halospina denitrificans

Class: Metabolic intermediate biosynthesis. Proteins placed by automatic annotation (unreviewed entries).

Sub-pathway: chorismate from D-erythrose 4-phosphate and phosphoenolpyruvate
Step 1 of 7: 3-deoxy-7-phosphoheptulonate synthase (EC 2.5.1.54). Genes: DES49_1622 (A0A4R7JUJ9)
  D-erythrose 4-phosphate + phosphoenolpyruvate + H2O = 7-phospho-2-dehydro-3-deoxy-D-arabino-heptonate + phosphate [RHEA:14717]
Step 2 of 7: 3-dehydroquinate synthase (EC 4.2.3.4). Genes: aroB (DES49_2995, A0A4R7JJE3)
  7-phospho-2-dehydro-3-deoxy-D-arabino-heptonate = 3-dehydroquinate + phosphate [RHEA:21968]
Step 3 of 7: 3-dehydroquinate dehydratase (EC 4.2.1.10). Genes: aroQ (DES49_1945, A0A4R7JPU2)
  3-dehydroquinate = 3-dehydroshikimate + H2O [RHEA:21096]
Step 4 of 7: shikimate dehydrogenase (NADP(+)) (EC 1.1.1.25). Genes: aroE (DES49_0194, A0A4R7K0M1)
  shikimate + NADP(+) = 3-dehydroshikimate + NADPH + H(+) [RHEA:17737]
Step 5 of 7: shikimate kinase (EC 2.7.1.71). Genes: aroK (DES49_2994, A0A4R7JGU9), aroK (DES49_1330, A0A4R7JYC7)
  shikimate + ATP = 3-phosphoshikimate + ADP + H(+) [RHEA:13121]
Step 6 of 7: 3-phosphoshikimate 1-carboxyvinyltransferase (EC 2.5.1.19). Genes: aroA (DES49_0840, A0A4R7JYL0)
  3-phosphoshikimate + phosphoenolpyruvate = 5-O-(1-carboxyvinyl)-3-phosphoshikimate + phosphate [RHEA:21256]
Step 7 of 7: chorismate synthase (EC 4.2.3.5). Genes: aroC (DES49_1645, A0A4R7JWX7)
  5-O-(1-carboxyvinyl)-3-phosphoshikimate = chorismate + phosphate [RHEA:21020]
